A KEGG organism pathway
Organism: Myroides albus (Prokaryotes > Bacteria > Bacteroidota > Myroides)
Projected from a reference pathway through KEGG orthologs, so not all of it need apply to this organism.

Reaction sequence 1:
(1) Propanoyl-CoA => (S)-Methylmalonyl-CoA. ATP + Propanoyl-CoA + HCO3- <=> ADP + Orthophosphate + (S)-Methylmalonyl-CoA (R01859, EC 6.4.1.3). Catalysed by propionyl-CoA carboxylase beta subunit: NWE55_08225.
(2) (S)-Methylmalonyl-CoA <=> (R)-Methylmalonyl-CoA. (R)-Methylmalonyl-CoA <=> (S)-Methylmalonyl-CoA (R02765, EC 5.1.99.1). Catalysed by methylmalonyl-CoA/ethylmalonyl-CoA epimerase: mce (NWE55_09305).
(3) (R)-Methylmalonyl-CoA <=> Succinyl-CoA (R00833, EC 5.4.99.2). Catalysed by methylmalonyl-CoA mutase: scpA (NWE55_10655), NWE55_10660.

Further reactions:
  L-Leucine <=> 4-Methyl-2-oxopentanoate. L-Leucine + 2-Oxoglutarate <=> 4-Methyl-2-oxopentanoate + L-Glutamate (R01090, EC 2.6.1.42). Catalysed by branched-chain amino acid aminotransferase: NWE55_01360, NWE55_11260.
  4-Methyl-2-oxopentanoate + Thiamin diphosphate => 3-Methyl-1-hydroxybutyl-ThPP. 4-Methyl-2-oxopentanoate + Thiamin diphosphate <=> 3-Methyl-1-hydroxybutyl-ThPP + CO2 (R07601, EC 1.2.4.4). Catalysed by 2-oxoisovalerate dehydrogenase E1 component: NWE55_14005.
  3-Methyl-1-hydroxybutyl-ThPP + Enzyme N6-(lipoyl)lysine <=> [Dihydrolipoyllysine-residue (2-methylpropanoyl)transferase] S-(3-methylbutanoyl)dihydrolipoyllysine + Thiamin diphosphate (R07602, EC 1.2.4.4). Catalysed by 2-oxoisovalerate dehydrogenase E1 component: NWE55_14005.
  Enzyme N6-(dihydrolipoyl)lysine => Enzyme N6-(lipoyl)lysine. Enzyme N6-(dihydrolipoyl)lysine + NAD+ <=> Enzyme N6-(lipoyl)lysine + NADH + H+ (R07618, EC 1.8.1.4). Catalysed by dihydrolipoyl dehydrogenase: lpdA (NWE55_10800), lpdA (NWE55_15695).
  3-Methylcrotonyl-CoA => 3-Methylglutaconyl-CoA. ATP + 3-Methylcrotonyl-CoA + HCO3- <=> ADP + Orthophosphate + 3-Methylglutaconyl-CoA (R04138, EC 6.4.1.4). Catalysed by 3-methylcrotonyl-CoA carboxylase beta subunit: NWE55_12900.
  (S)-3-Hydroxy-3-methylglutaryl-CoA => Acetoacetate. (S)-3-Hydroxy-3-methylglutaryl-CoA <=> Acetyl-CoA + Acetoacetate (R01360, EC 4.1.3.4). Catalysed by hydroxymethylglutaryl-CoA lyase: NWE55_01275.
  L-Leucine <=> 4-Methyl-2-oxopentanoate. L-Leucine + H2O + NAD+ <=> 4-Methyl-2-oxopentanoate + Ammonia + NADH + H+ (R01088, EC 1.4.1.9). Catalysed by leucine dehydrogenase: NWE55_09570.
  3-Methyl-2-oxobutanoic acid + Thiamin diphosphate => 2-Methyl-1-hydroxypropyl-ThPP. 3-Methyl-2-oxobutanoic acid + Thiamin diphosphate <=> 2-Methyl-1-hydroxypropyl-ThPP + CO2 (R07599, EC 1.2.4.4). Catalysed by 2-oxoisovalerate dehydrogenase E1 component: NWE55_14005.
  2-Methyl-1-hydroxypropyl-ThPP + Enzyme N6-(lipoyl)lysine <=> [Dihydrolipoyllysine-residue (2-methylpropanoyl)transferase] S-(2-methylpropanoyl)dihydrolipoyllysine + Thiamin diphosphate (R07600, EC 1.2.4.4). Catalysed by 2-oxoisovalerate dehydrogenase E1 component: NWE55_14005.
  (S)-3-Methyl-2-oxopentanoic acid + Thiamin diphosphate => 2-Methyl-1-hydroxybutyl-ThPP. (S)-3-Methyl-2-oxopentanoic acid + Thiamin diphosphate <=> 2-Methyl-1-hydroxybutyl-ThPP + CO2 (R07603, EC 1.2.4.4). Catalysed by 2-oxoisovalerate dehydrogenase E1 component: NWE55_14005.
  Enzyme N6-(lipoyl)lysine + 2-Methyl-1-hydroxybutyl-ThPP => [Dihydrolipoyllysine-residue (2-methylpropanoyl)transferase] S-(2-methylbutanoyl)dihydrolipoyllysine + Thiamin diphosphate. 2-Methyl-1-hydroxybutyl-ThPP + Enzyme N6-(lipoyl)lysine <=> [Dihydrolipoyllysine-residue (2-methylpropanoyl)transferase] S-(2-methylbutanoyl)dihydrolipoyllysine + Thiamin diphosphate (R07604, EC 1.2.4.4). Catalysed by 2-oxoisovalerate dehydrogenase E1 component: NWE55_14005.
  2-Methylacetoacetyl-CoA => Propanoyl-CoA + Acetyl-CoA. Propanoyl-CoA + Acetyl-CoA <=> CoA + 2-Methylacetoacetyl-CoA (R00927, EC 2.3.1.16). Catalysed by acetyl-CoA acyltransferase: NWE55_15590.
  Acetyl-CoA <=> Acetoacetyl-CoA. 2 Acetyl-CoA <=> CoA + Acetoacetyl-CoA (R00238, EC 2.3.1.16, 2.3.1.9). Catalysed by acetyl-CoA C-acetyltransferase: NWE55_03025; acetyl-CoA acyltransferase: NWE55_15590.
  (S)-3-Hydroxyisobutyrate <=> (S)-Methylmalonate semialdehyde. (S)-3-Hydroxyisobutyrate + NAD+ <=> (S)-Methylmalonate semialdehyde + NADH + H+ (R05066, EC 1.1.1.31). Catalysed by 3-hydroxyisobutyrate dehydrogenase: NWE55_12620.
  Acetoacetate <=> Acetoacetyl-CoA. Succinyl-CoA + Acetoacetate <=> Succinate + Acetoacetyl-CoA (R00410, EC 2.8.3.5). Catalysed by 3-oxoacid CoA-transferase subunit A: NWE55_06960; 3-oxoacid CoA-transferase subunit B: NWE55_06955.
  L-Valine <=> 3-Methyl-2-oxobutanoic acid. L-Valine + 2-Oxoglutarate <=> 3-Methyl-2-oxobutanoic acid + L-Glutamate (R01214, EC 2.6.1.42). Catalysed by branched-chain amino acid aminotransferase: NWE55_01360, NWE55_11260.
  L-Valine <=> 3-Methyl-2-oxobutanoic acid. L-Valine + H2O + NAD+ <=> 3-Methyl-2-oxobutanoic acid + Ammonia + NADH + H+ (R01434, EC 1.4.1.9). Catalysed by leucine dehydrogenase: NWE55_09570.
  L-Isoleucine <=> (S)-3-Methyl-2-oxopentanoic acid. L-Isoleucine + 2-Oxoglutarate <=> (S)-3-Methyl-2-oxopentanoic acid + L-Glutamate (R02199, EC 2.6.1.42). Catalysed by branched-chain amino acid aminotransferase: NWE55_01360, NWE55_11260.

Compounds on the reference map, across all species:
Acetyl-CoA; Thiamin diphosphate; Succinyl-CoA; Propanoyl-CoA; L-Leucine; 3-Methyl-2-oxobutanoic acid; Acetoacetate; L-Valine; 4-Methyl-2-oxopentanoate; Acetoacetyl-CoA; 2-Methyl-3-oxopropanoate; (S)-3-Hydroxy-3-methylglutaryl-CoA; L-Isoleucine; 2-Methylpropanoyl-CoA; (S)-3-Methyl-2-oxopentanoic acid; (S)-Methylmalonyl-CoA; (R)-3-Amino-2-methylpropanoate; (R)-Methylmalonyl-CoA; Methylmalonate; 3-Methylbutanoyl-CoA; 3-Methylcrotonyl-CoA; 3-Methylglutaconyl-CoA; L-3-Aminoisobutanoate; 2-Methylacetoacetyl-CoA; 2-Methylbut-2-enoyl-CoA; 2-Methylprop-2-enoyl-CoA; (2S,3S)-3-Hydroxy-2-methylbutanoyl-CoA; Branched chain fatty acid; 3-Hydroxyisovaleryl-CoA; (S)-3-Hydroxyisobutyryl-CoA; (S)-3-Hydroxyisobutyrate; (S)-Methylmalonate semialdehyde; Enzyme N6-(lipoyl)lysine; Enzyme N6-(dihydrolipoyl)lysine; 3-Methyl-1-hydroxybutyl-ThPP; [Dihydrolipoyllysine-residue (2-methylpropanoyl)transferase] S-(3-methylbutanoyl)dihydrolipoyllysine; 2-Methyl-1-hydroxypropyl-ThPP; [Dihydrolipoyllysine-residue (2-methylpropanoyl)transferase] S-(2-methylpropanoyl)dihydrolipoyllysine; 2-Methyl-1-hydroxybutyl-ThPP; [Dihydrolipoyllysine-residue (2-methylpropanoyl)transferase] S-(2-methylbutanoyl)dihydrolipoyllysine; (S)-2-Methylbutanoyl-CoA; 3-Hydroxyisovalerate

Name of this pathway: Valine, leucine and isoleucine degradation - Myroides albus
KEGG pathway mals00280
Class: Metabolism > Amino acid metabolism

Related pathways:
  Citrate cycle (TCA cycle); Pyrimidine metabolism; Valine, leucine and isoleucine biosynthesis; Propanoate metabolism; Terpenoid backbone biosynthesis
